# Lysosome - Vibrio campbellii ATCC BAA-1116
KEGG pathway vha04142
Organism: Vibrio campbellii ATCC BAA-1116 (Prokaryotes > Bacteria > other Gammaproteobacteria > Vibrio)
Projected from a reference pathway through KEGG orthologs, so not all of it need apply to this organism.
Class: Cellular Processes > Transport and catabolism

Lysosomes are membrane-delimited organelles in animal cells serving as the cell's main digestive compartment to which all sorts of macromolecules are delivered for degradation. They contain more than 40 hydrolases in an acidic environment (pH of about 5). After synthesis in the ER, lysosomal enzymes are decorated with mannose-6-phosphate residues, which are recognized by mannose-6-phosphate receptors in the trans-Golgi network. They are packaged into clathrin-coated vesicles and are transported to late endosomes. Substances for digestion are acquired by the lysosomes via a series of processes including endocytosis, phagocytosis, and autophagy.

## Genes
- VIBHAR_01265: hypothetical protein [K12373; EC 3.2.1.52]
- VIBHAR_03430: hypothetical protein [K12373; EC 3.2.1.52]
- VIBHAR_06345: hypothetical protein [K12373; EC 3.2.1.52]
- VIBHAR_06535: hypothetical protein [K01192; EC 3.2.1.25]
